Organism: Tarenaya hassleriana
Source: MapMan bin assignment (PLAZA 5.0)

Flavoprotein component SDH1 (2):
THA.LOC104819221, THA.LOC104821278

Iron-sulphur component SDH2 (3):
THA.LOC104819308, THA.LOC104824570, THA.LOC104805354

Membrane-anchor component SDH3 (1):
THA.LOC104799736

Component SDH5 (2):
THA.LOC104806948, THA.LOC104813205

Component SDH6 (2):
THA.LOC104808952, THA.LOC104815294

Component SDH7 (2):
THA.LOC104819433, THA.LOC104821444

MapMan bin: Cellular respiration > tricarboxylic acid cycle > succinate dehydrogenase complex > components
Identifier: 2.3.6.1
Parent bin: Cellular respiration > tricarboxylic acid cycle > succinate dehydrogenase complex
Child terms with annotated genes: Cellular respiration > tricarboxylic acid cycle > succinate dehydrogenase complex > components > flavoprotein component SDH1 (2); Cellular respiration > tricarboxylic acid cycle > succinate dehydrogenase complex > components > iron-sulphur component SDH2 (3); Cellular respiration > tricarboxylic acid cycle > succinate dehydrogenase complex > components > membrane-anchor component SDH3 (1); Cellular respiration > tricarboxylic acid cycle > succinate dehydrogenase complex > components > component SDH5 (2); Cellular respiration > tricarboxylic acid cycle > succinate dehydrogenase complex > components > component SDH6 (2); Cellular respiration > tricarboxylic acid cycle > succinate dehydrogenase complex > components > component SDH7 (2)
